A KEGG organism pathway
Organism: Monopterus albus (swamp eel) (Eukaryotes > Animals > Fishes > other Teleostei)
Genes are placed on KEGG's reference pathway by orthology. The organism may not use every step.

[Reactions]
* 5'-Deoxy-5-fluorocytidine => Doxifluridine (JP19/INN). 5'-Deoxy-5-fluorocytidine + H2O <=> 5'-Deoxy-5-fluorouridine + Ammonia (R08221, EC 3.5.4.5). Catalysed by cytidine deaminase: cdab (109956259).
* Doxifluridine (JP19/INN) => Fluorouracil (JP19/USP/INN). 5'-Deoxy-5-fluorouridine + Orthophosphate <=> 5-FU + 5-Deoxyribose-1-phosphate (R08222, EC 2.4.2.4). Catalysed by thymidine phosphorylase: tymp (109974602).
* Fluorouracil (JP19/USP/INN) => 5,6-Dihydro-5-fluorouracil. 5-FU + NADPH + H+ <=> 5,6-Dihydro-5-fluorouracil + NADP+ (R08226, EC 1.3.1.2). Catalysed by dihydropyrimidine dehydrogenase (NADP+): dpydb (109974739).
* 5,6-Dihydro-5-fluorouracil => alpha-Fluoro-beta-ureidopropionic acid. 5,6-Dihydro-5-fluorouracil + H2O <=> alpha-Fluoro-beta-ureidopropionic acid (R08227, EC 3.5.2.2). Catalysed by dihydropyrimidinase: dpys (109966650).
* alpha-Fluoro-beta-ureidopropionic acid => alpha-Fluoro-beta-alanine. alpha-Fluoro-beta-ureidopropionic acid + H2O <=> alpha-Fluoro-beta-alanine + CO2 + Ammonia (R08228, EC 3.5.1.6). Catalysed by beta-ureidopropionase: upb1 (109959703).
* Fluorouracil (JP19/USP/INN) <=> 5-Fluorouridine. 5-FU + alpha-D-Ribose 1-phosphate <=> 5-Fluorouridine + Orthophosphate (R08229, EC 2.4.2.3). Catalysed by uridine phosphorylase: upp2 (109957103), upp1 (109967318).
* 5-Fluorouridine => 5-Fluorouridine monophosphate. 5-Fluorouridine + ATP <=> 5-Fluorouridine monophosphate + ADP (R08232, EC 2.7.1.48). Catalysed by uridine kinase: uckl1b (109964659), uck1 (109972339), 109970559, uck2b (109970634), uck2a (109965693).
* 5-Fluorouridine monophosphate => 5-Fluorouridine diphosphate. ATP + 5-Fluorouridine monophosphate <=> ADP + 5-Fluorouridine diphosphate (R11891, EC 2.7.4.14). Catalysed by UMP-CMP kinase: cmpk1 (109951943).
* 5-Fluorouridine diphosphate => 5-Fluorodeoxyuridine diphosphate. 5-Fluorodeoxyuridine diphosphate + Thioredoxin disulfide + H2O <=> 5-Fluorouridine diphosphate + Thioredoxin (R11893, EC 1.17.4.1). Catalysed by ribonucleoside-diphosphate reductase subunit M1: rrm1 (109974364); ribonucleoside-diphosphate reductase subunit M2: rrm2b (109958595), 109953831, rrm2 (109974456).
* 5-Fluorodeoxyuridine diphosphate => 5-Fluorodeoxyuridine triphosphate. ATP + 5-Fluorodeoxyuridine diphosphate <=> ADP + 5-Fluorodeoxyuridine triphosphate (R11895, EC 2.7.4.6). Catalysed by nucleoside-diphosphate kinase: nme4 (109958877), nme3 (109958895), 109965170, nme6 (109970038), 109967545, nme7 (109965732).
* 5-Fluorodeoxyuridine triphosphate => 5-Fluorodeoxyuridine monophosphate. 5-Fluorodeoxyuridine triphosphate + H2O <=> 5-Fluorodeoxyuridine monophosphate + Diphosphate (R11896, EC 3.6.1.23). Catalysed by dUTP diphosphatase: dut (109963308).
* 5-Fluorodeoxyuridine monophosphate => 5-Fluorodeoxyuridine diphosphate. ATP + 5-Fluorodeoxyuridine monophosphate <=> ADP + 5-Fluorodeoxyuridine diphosphate (R11892, EC 2.7.4.14). Catalysed by UMP-CMP kinase: cmpk1.
* 5-Fluorouridine diphosphate => 5-Fluorouridine triphosphate. ATP + 5-Fluorouridine diphosphate <=> ADP + 5-Fluorouridine triphosphate (R11894, EC 2.7.4.6). Catalysed by nucleoside-diphosphate kinase: nme4, nme3, 109965170, nme6, 109967545, nme7.
* Fluorouracil (JP19/USP/INN) <=> Floxuridine (USP/INN). 5-FU + 2-Deoxy-D-ribose 1-phosphate <=> 5-Fluorodeoxyuridine + Orthophosphate (R08230, EC 2.4.2.4). Catalysed by thymidine phosphorylase: tymp.
* Floxuridine (USP/INN) => 5-Fluorodeoxyuridine monophosphate. 5-Fluorodeoxyuridine + ATP <=> 5-Fluorodeoxyuridine monophosphate + ADP (R08233, EC 2.7.1.21). Catalysed by thymidine kinase: tk2 (109964330), tk1 (109957850).
* Fluorouracil (JP19/USP/INN) => 5-Fluorouridine monophosphate. 5-FU + 5-Phospho-alpha-D-ribose 1-diphosphate <=> 5-Fluorouridine monophosphate + Diphosphate (R08231, EC 2.4.2.10). Catalysed by uridine monophosphate synthetase: umps (109964409).
* Mercaptopurine (INN) => 6-Methylmercaptopurine. 6-Mercaptopurine + S-Adenosyl-L-methionine <=> 6-Methylmercaptopurine + S-Adenosyl-L-homocysteine (R08236, EC 2.1.1.67). Catalysed by thiopurine S-methyltransferase: tpmt (109958687).
* 6-Methylmercaptopurine => 6-Methylthiopurine 5'-monophosphate ribonucleotide. 6-Methylmercaptopurine + 5-Phospho-alpha-D-ribose 1-diphosphate <=> 6-Methylthiopurine 5'-monophosphate ribonucleotide + Diphosphate (R08238, EC 2.4.2.8). Catalysed by hypoxanthine phosphoribosyltransferase: hprt1 (109957597), hprt1l (109968243).
* Mercaptopurine (INN) => 6-Thioinosine-5'-monophosphate. 6-Mercaptopurine + 5-Phospho-alpha-D-ribose 1-diphosphate <=> 6-Thioinosine-5'-monophosphate + Diphosphate (R08237, EC 2.4.2.8). Catalysed by hypoxanthine phosphoribosyltransferase: hprt1, hprt1l.
* 6-Thioinosine-5'-monophosphate => 6-Methylthiopurine 5'-monophosphate ribonucleotide. 6-Thioinosine-5'-monophosphate + S-Adenosyl-L-methionine <=> 6-Methylthiopurine 5'-monophosphate ribonucleotide + S-Adenosyl-L-homocysteine (R08239, EC 2.1.1.67). Catalysed by thiopurine S-methyltransferase: tpmt.
* 6-Thioinosine-5'-monophosphate => 6-Thioxanthine 5'-monophosphate. 6-Thioinosine-5'-monophosphate + NAD+ + H2O <=> 6-Thioxanthine 5'-monophosphate + NADH + H+ (R08240, EC 1.1.1.205). Catalysed by IMP dehydrogenase: impdh1b (109959830), impdh1a (109967488), impdh2 (109973771).
* 6-Thioxanthine 5'-monophosphate => 6-Thioguanosine monophosphate. 6-Thioxanthine 5'-monophosphate + ATP + L-Glutamine + H2O <=> 6-Thioguanosine monophosphate + AMP + Diphosphate + L-Glutamate (R08244, EC 6.3.5.2). Catalysed by GMP synthase (glutamine-hydrolysing): gmps (109960342).
* 6-Thioguanosine monophosphate => 6-Methylthioguanosine monophosphate. 6-Thioguanosine monophosphate + S-Adenosyl-L-methionine <=> 6-Methylthioguanosine monophosphate + S-Adenosyl-L-homocysteine (R08246, EC 2.1.1.67). Catalysed by thiopurine S-methyltransferase: tpmt.
* 6-Mercaptopurine ribonucleoside triphosphate => 6-Thioinosine-5'-monophosphate. 6-Mercaptopurine ribonucleoside triphosphate + H2O <=> 6-Thioinosine-5'-monophosphate + Diphosphate (R08243, EC 3.6.1.66). Catalysed by XTP/dITP diphosphohydrolase: itpa (109962086).
* Tioguanine (INN) => 6-Thioguanosine monophosphate. Thioguanine + 5-Phospho-alpha-D-ribose 1-diphosphate <=> 6-Thioguanosine monophosphate + Diphosphate (R08245, EC 2.4.2.8). Catalysed by hypoxanthine phosphoribosyltransferase: hprt1, hprt1l.
* Isoniazid (JP19/USP/INN) => N-Acetylisoniazid. Acetyl-CoA + Isoniazid <=> CoA + N-Acetylisoniazid (R08248, EC 2.3.1.5). Catalysed by arylamine N-acetyltransferase: 109954313, 109955857, 109955859, 109955860.
* Acetylhydrazine => N,N'-Diacetylhydrazine. Acetyl-CoA + Acetylhydrazine <=> CoA + N,N'-Diacetylhydrazine (R08250, EC 2.3.1.5). Catalysed by arylamine N-acetyltransferase: 109954313, 109955857, 109955859, 109955860.
* Hydrazine => Acetylhydrazine. Acetyl-CoA + Hydrazine <=> CoA + Acetylhydrazine (R11902, EC 2.3.1.5). Catalysed by arylamine N-acetyltransferase: 109954313, 109955857, 109955859, 109955860.
* Hepatotoxins => R-S-Glutathione. Hepatotoxins + Glutathione <=> R-S-Glutathione (R11905, EC 2.5.1.18). Catalysed by glutathione S-transferase: mgst3b (109964994), gstt2 (109957288), 109957404, 109957405, gsta.1 (109961924), gsto1 (109960363), 109951675, mgst1 (109973023), 109970511, gstt1b (109972515), mgst3a (109970671).
* SN-38 => SN38 glucuronide. SN-38 + UDP-glucuronate <=> SN38 glucuronide + UDP (R08259, EC 2.4.1.17). Catalysed by glucuronosyltransferase: 109953144, 109953145, 109957118, 109957119, 109974057, 109973125, 109971896, 109971897, 109971912.
* SN38 glucuronide => SN-38. SN38 glucuronide + H2O <=> SN-38 + D-Glucuronate (R08260, EC 3.2.1.31). Catalysed by beta-glucuronidase: gusb (109960474).

[Compounds on the reference map, across all species]
NAD+; NADP+; R-S-Glutathione; 6-Mercaptopurine; 5-Fluorodeoxyuridine monophosphate; 6-Thioinosine-5'-monophosphate; Hydrazine; Fluoroacetate; Azathioprine; Isoniazid; Isonicotinic acid; Acetylhydrazine; N-Acetylisoniazid; Thioguanine; 5-FU; SN-38; SN38 glucuronide; 5-Fluorodeoxyuridine; Capecitabine; Tegafur; 5'-Deoxy-5-fluorouridine; Carmofur; APC; NPC; 6-Thiourate; 6-Methylmercaptopurine; 6-Methylthiopurine 5'-monophosphate ribonucleotide; 6-Mercaptopurine ribonucleoside 5'-diphosphate; 6-Mercaptopurine ribonucleoside triphosphate; 6-Thioxanthine 5'-monophosphate; 6-Thioguanosine monophosphate; 6-Methylthioguanosine monophosphate; 1-Methyl-4-nitroimidazole; N,N'-Diacetylhydrazine; Isonicotinylglycine; Isoniazid pyruvate; Isoniazid alpha-ketoglutaric acid; 5,6-Dihydro-5-fluorouracil; alpha-Fluoro-beta-ureidopropionic acid; alpha-Fluoro-beta-alanine; 5-Fluorouridine; 5-Fluorouridine monophosphate; 5'-Deoxy-5-fluorocytidine; Irinotecan; 5-Fluorouridine diphosphate; 5-Fluorouridine triphosphate; 5-Fluorodeoxyuridine diphosphate; 5-Fluorodeoxyuridine triphosphate; Isonicotinoyl radical; Hepatotoxins; Isonicotinoyl-NAD adduct; Isonicotinoyl-NADP adduct

This pathway is Drug metabolism - other enzymes - Monopterus albus (swamp eel).
KEGG pathway malb00983
Class: Metabolism > Xenobiotics biodegradation and metabolism
